Tetrahydrofolate interconversion in Nesterenkonia xinjiangensis

Class: One-carbon metabolism. Proteins placed by automatic annotation (unreviewed entries).

Member: glycine hydroxymethyltransferase (EC 2.1.2.1). Genes: glyA (HNR09_000099, A0A7Z0GJ30), glyA (HNR09_000568, A0A7Z0GJN5)
  (6R)-5,10-methylene-5,6,7,8-tetrahydrofolate + glycine + H2O = (6S)-5,6,7,8-tetrahydrofolate + L-serine [RHEA:15481]
Member: methylenetetrahydrofolate reductase (NADH) (EC 1.5.1.54); methylenetetrahydrofolate reductase [NAD(P)H] (EC 1.5.1.20). Genes: HNR09_001644 (A0A7Z0GM16), HNR09_002126 (A0A7Z0GMN0)
  (6S)-5-methyl-5,6,7,8-tetrahydrofolate + NAD(+) = (6R)-5,10-methylene-5,6,7,8-tetrahydrofolate + NADH + H(+) [RHEA:19821]
Member: formate--tetrahydrofolate ligase (EC 6.3.4.3). Genes: fhs (HNR09_001645, A0A7Z0GMI0)
  (6S)-5,6,7,8-tetrahydrofolate + formate + ATP = (6R)-10-formyltetrahydrofolate + ADP + phosphate [RHEA:20221]
Member: methylenetetrahydrofolate dehydrogenase (NADP(+)) (EC 1.5.1.5); methenyltetrahydrofolate cyclohydrolase (EC 3.5.4.9). Genes: folD (HNR09_000567, A0A7Z0GJI0)
  (6R)-5,10-methylene-5,6,7,8-tetrahydrofolate + NADP(+) = (6R)-5,10-methenyltetrahydrofolate + NADPH [RHEA:22812]
  (6R)-5,10-methenyltetrahydrofolate + H2O = (6R)-10-formyltetrahydrofolate + H(+) [RHEA:23700]
